Vesicle trafficking > post-Golgi trafficking > target membrane fusion > membrane fusion complexes > Qa-type SNARE components
Lactuca sativa, MapMan bin assignment (PLAZA 5.0)

Identifier: 22.3.5.1.1
Parent bin: Vesicle trafficking > post-Golgi trafficking > target membrane fusion > membrane fusion complexes
Child terms with annotated genes: Vesicle trafficking > post-Golgi trafficking > target membrane fusion > membrane fusion complexes > Qa-type SNARE components > SYP1-group component (11); Vesicle trafficking > post-Golgi trafficking > target membrane fusion > membrane fusion complexes > Qa-type SNARE components > SYP2-group component (5); Vesicle trafficking > post-Golgi trafficking > target membrane fusion > membrane fusion complexes > Qa-type SNARE components > SYP3-group component (4); Vesicle trafficking > post-Golgi trafficking > target membrane fusion > membrane fusion complexes > Qa-type SNARE components > SYP4-group component (2); Vesicle trafficking > post-Golgi trafficking > target membrane fusion > membrane fusion complexes > Qa-type SNARE components > SYP8-group component (2)

Vesicle trafficking > post-Golgi trafficking > target membrane fusion > membrane fusion complexes > Qa-type SNARE components > SYP1-group component (11):
- Lsat_1_v5_gn_6_31881
- Lsat_1_v5_gn_3_39221
- Lsat_1_v5_gn_8_128461
- Lsat_1_v5_gn_3_123380
- Lsat_1_v5_gn_4_70360
- Lsat_1_v5_gn_3_76040
- Lsat_1_v5_gn_1_58340
- Lsat_1_v5_gn_2_54080
- Lsat_1_v5_gn_8_131781
- Lsat_1_v5_gn_6_33900
- Lsat_1_v5_gn_9_39661

Vesicle trafficking > post-Golgi trafficking > target membrane fusion > membrane fusion complexes > Qa-type SNARE components > SYP2-group component (5):
- Lsat_1_v5_gn_3_116420
- Lsat_1_v5_gn_3_19561
- Lsat_1_v5_gn_4_113921
- Lsat_1_v5_gn_6_3421
- Lsat_1_v5_gn_6_95781

Vesicle trafficking > post-Golgi trafficking > target membrane fusion > membrane fusion complexes > Qa-type SNARE components > SYP3-group component (4):
Lsat_1_v5_gn_5_99821, Lsat_1_v5_gn_7_43121, Lsat_1_v5_gn_8_12440, Lsat_1_v5_gn_8_94641

Vesicle trafficking > post-Golgi trafficking > target membrane fusion > membrane fusion complexes > Qa-type SNARE components > SYP4-group component (2):
Lsat_1_v5_gn_5_102260 Lsat_1_v5_gn_9_123001

Vesicle trafficking > post-Golgi trafficking > target membrane fusion > membrane fusion complexes > Qa-type SNARE components > SYP8-group component (2):
- Lsat_1_v5_gn_9_12660
- Lsat_1_v5_gn_8_14200
